Organism: Micromonospora krabiensis. Proteins placed by automatic annotation (unreviewed entries).

Sub-pathway: (S)-tetrahydrodipicolinate from L-aspartate
Step 1 of 4: aspartate kinase (EC 2.7.2.4). Genes: GA0070620_4696 (A0A1C3N963)
  L-aspartate + ATP = 4-phospho-L-aspartate + ADP [RHEA:23776]
Step 2 of 4: aspartate-semialdehyde dehydrogenase (EC 1.2.1.11). Genes: asd (GA0070620_4697, A0A1C3N984), asd (GA0070620_5599, A0A1C3NBN0)
  L-aspartate 4-semialdehyde + phosphate + NADP(+) = 4-phospho-L-aspartate + NADPH + H(+) [RHEA:24284]
Step 3 of 4: 4-hydroxy-tetrahydrodipicolinate synthase (EC 4.3.3.7). Genes: dapA (GA0070620_2777, A0A1C3N3X9)
  L-aspartate 4-semialdehyde + pyruvate = (2S,4S)-4-hydroxy-2,3,4,5-tetrahydrodipicolinate + H2O + H(+) [RHEA:34171]
Step 4 of 4: 4-hydroxy-tetrahydrodipicolinate reductase (EC 1.17.1.8). Genes: dapB (GA0070620_2790, A0A1C3N3W0)
  (S)-2,3,4,5-tetrahydrodipicolinate + NADP(+) + H2O = (2S,4S)-4-hydroxy-2,3,4,5-tetrahydrodipicolinate + NADPH + H(+) [RHEA:35331]
  (S)-2,3,4,5-tetrahydrodipicolinate + NAD(+) + H2O = (2S,4S)-4-hydroxy-2,3,4,5-tetrahydrodipicolinate + NADH + H(+) [RHEA:35323]

Sub-pathway: LL-2,6-diaminopimelate from (S)-tetrahydrodipicolinate (succinylase route)
Step 1 of 3: 2,3,4,5-tetrahydropyridine-2,6-dicarboxylate N-succinyltransferase (EC 2.3.1.117). Genes: dapD (GA0070620_5337, A0A1C3NB03)
  (S)-2,3,4,5-tetrahydrodipicolinate + succinyl-CoA + H2O = (S)-2-succinylamino-6-oxoheptanedioate + CoA [RHEA:17325]

Sub-pathway: DL-2,6-diaminopimelate from LL-2,6-diaminopimelate
Step 1 of 1: diaminopimelate epimerase (EC 5.1.1.7). Genes: dapF (GA0070620_2723, A0A1C3N3T9)
  (2S,6S)-2,6-diaminopimelate = meso-2,6-diaminopimelate [RHEA:15393]

Sub-pathway: L-lysine from DL-2,6-diaminopimelate
Step 1 of 1: diaminopimelate decarboxylase (EC 4.1.1.20). Genes: lysA (GA0070620_5477, A0A1C3NBF5)
  meso-2,6-diaminopimelate + H(+) = L-lysine + CO2 [RHEA:15101]

Pathway: L-lysine biosynthesis via DAP pathway (amino-acid biosynthesis) in Micromonospora krabiensis.
